One subsystem of EMBL GEMs Helicobacter jaachi MIT 09 6949, a genome-scale metabolic model of Helicobacter jaachi MIT 09 6949: 3 reactions.
The model file names no subsystems; reactions are grouped by the subsystem or pathway that their identifiers have in BiGG, VMH, KEGG or MetaCyc, so a group may be only a fragment of its pathway.

- ATP + 9 CoA + 7 FAD + 8 H2O + 8 NAD+ + Octadecenoate (n-C18:1) → 9 Acetyl-CoA + AMP + 7 FADH2 + 8 H+ + 8 NADH + Diphosphate in the cytosol. FAO10, no gene assigned.
- ATP + 8 CoA + 6 FAD + 7 H2O + Hexadecenoate (n-C16:1) + 7 NAD+ → 8 Acetyl-CoA + AMP + 6 FADH2 + 7 H+ + 7 NADH + Diphosphate in the cytosol. FAO11, no gene assigned.
- ATP + 9 CoA + 8 FAD + 8 H2O + 8 NAD+ + Octadecanoate (n-C18:0) → 9 Acetyl-CoA + AMP + 8 FADH2 + 8 H+ + 8 NADH + Diphosphate in the cytosol. Fatty acid oxidation (octadecanoate), no gene assigned.

Subsystem: Fatty Acid Metabolism